Pathway: Mismatch repair - Treponema putidum
KEGG pathway tpk03430
Organism: Treponema putidum (Prokaryotes > Bacteria > Spirochaetota > Treponema)
The steps and any description are KEGG's general ones. This genome's genes are matched to them by orthology.
Class: Genetic Information Processing > Replication and repair

## Genes
* JO40_05145: DNA mismatch repair protein MutS [K03555]
* JO40_00700: DNA mismatch repair protein [K03572]
* JO40_01495: ATPase AAA [K03657; EC 5.6.2.4]
* JO40_00865: ATPase AAA [K03657; EC 5.6.2.4]
* JO40_00660: exodeoxyribonuclease VII large subunit [K03601; EC 3.1.11.6]
* JO40_00695: exodeoxyribonuclease VII [K03602; EC 3.1.11.6]
* JO40_01435: single-stranded DNA exonuclease [K07462; EC 3.1.-.-]
* JO40_10795: single-stranded DNA-binding protein [K03111]
* JO40_07340: single-stranded DNA-binding protein [K03111]
* JO40_03300: DNA polymerase III subunit alpha [K02337; EC 2.7.7.7]
* JO40_04455: DNA polymerase III subunit beta [K02338; EC 2.7.7.7]
* JO40_09250: DNA polymerase III subunit gamma/tau [K02343; EC 2.7.7.7]
* JO40_02375: DNA polymerase III subunit gamma/tau [K02343; EC 2.7.7.7]
* JO40_06170: DNA polymerase III subunit delta [K02340; EC 2.7.7.7]
* JO40_12325: DNA polymerase III subunit epsilon [K02342; EC 2.7.7.7]
